# Pyruvate metabolism - Mycoplasma crocodyli
KEGG pathway mcd00620
Organism: Mycoplasma crocodyli (Prokaryotes > Bacteria > Mycoplasmatota > Mycoplasma)
Projected from a reference pathway through KEGG orthologs, so not all of it need apply to this organism.
Class: Metabolism > Carbohydrate metabolism

[Pyruvate oxidation, pyruvate => acetyl-CoA (module M00307, complete in this genome)]
(1) Pyruvate + Thiamin diphosphate => 2-(alpha-Hydroxyethyl)thiamine diphosphate. Pyruvate + Thiamin diphosphate <=> 2-(alpha-Hydroxyethyl)thiamine diphosphate + CO2 (R00014, EC 1.2.4.1). Catalysed by pyruvate dehydrogenase E1 component subunit alpha: pdhA (MCRO_0410); pyruvate dehydrogenase E1 component subunit beta: pdhB (MCRO_0411).
(2) 2-(alpha-Hydroxyethyl)thiamine diphosphate + Enzyme N6-(lipoyl)lysine <=> [Dihydrolipoyllysine-residue acetyltransferase] S-acetyldihydrolipoyllysine + Thiamin diphosphate (R03270, EC 1.2.4.1). Catalysed by pyruvate dehydrogenase E1 component subunit alpha: pdhA; pyruvate dehydrogenase E1 component subunit beta: pdhB.
(3) [Dihydrolipoyllysine-residue acetyltransferase] S-acetyldihydrolipoyllysine <=> Acetyl-CoA + Enzyme N6-(dihydrolipoyl)lysine. Acetyl-CoA + Enzyme N6-(dihydrolipoyl)lysine <=> CoA + [Dihydrolipoyllysine-residue acetyltransferase] S-acetyldihydrolipoyllysine (R02569, EC 2.3.1.12). Catalysed by pyruvate dehydrogenase E2 component (dihydrolipoyllysine-residue acetyltransferase): pdhC (MCRO_0412).
- Alternative to steps 1-3: Pyruvate => Acetyl-CoA. Pyruvate + CoA + NAD+ <=> Acetyl-CoA + CO2 + NADH + H+ (R00209, EC 1.2.1.104). Catalysed by pyruvate dehydrogenase E1 component subunit alpha: pdhA; pyruvate dehydrogenase E1 component subunit beta: pdhB; dihydrolipoyl dehydrogenase: lpdA (MCRO_0413); pyruvate dehydrogenase E2 component (dihydrolipoyllysine-residue acetyltransferase): pdhC.
(4) Enzyme N6-(dihydrolipoyl)lysine <=> Enzyme N6-(lipoyl)lysine. Enzyme N6-(dihydrolipoyl)lysine + NAD+ <=> Enzyme N6-(lipoyl)lysine + NADH + H+ (R07618, EC 1.8.1.4). Catalysed by dihydrolipoyl dehydrogenase: lpdA.

[Phosphate acetyltransferase-acetate kinase pathway, acetyl-CoA => acetate (module M00579, complete in this genome)]
(1) Acetyl-CoA <=> Acetyl phosphate. Acetyl-CoA + Orthophosphate <=> CoA + Acetyl phosphate (R00230, EC 2.3.1.8). Catalysed by phosphate acetyltransferase: pta (MCRO_0529).
(2) Acetyl phosphate <=> Acetate. ATP + Acetate <=> ADP + Acetyl phosphate (R00315, EC 2.7.2.1). Catalysed by acetate kinase: ackA (MCRO_0528).

[Further reactions]
- Phosphoenolpyruvate => Pyruvate. ATP + Pyruvate <=> ADP + Phosphoenolpyruvate (R00200, EC 2.7.1.40). Catalysed by pyruvate kinase: pyk (MCRO_0524).
- (R)-Lactate <=> Pyruvate. (R)-Lactate + NAD+ <=> Pyruvate + NADH + H+ (R00704, EC 1.1.1.28). Catalysed by D-lactate dehydrogenase: MCRO_0586.
- Phosphoenolpyruvate => Pyruvate. Nucleoside triphosphate + Pyruvate <=> NDP + Phosphoenolpyruvate (R02320, EC 2.7.1.40). Catalysed by pyruvate kinase: pyk.
- Acetaldehyde <=> Acetate. Acetaldehyde + NAD+ + H2O <=> Acetate + NADH + H+ (R00710, EC 1.2.1.3). Catalysed by aldehyde dehydrogenase (NAD+): MCRO_0539.
- Ethanol <=> Acetaldehyde. Ethanol + NAD+ <=> Acetaldehyde + NADH + H+ (R00754, EC 1.1.1.1). Catalysed by alcohol dehydrogenase, propanol-preferring: adhT (MCRO_0587).

[Modules complete in this genome]
- Phosphate acetyltransferase-acetate kinase pathway, acetyl-CoA => acetate (M00579)
- Pyruvate oxidation, pyruvate => acetyl-CoA (M00307)
